L-leucine biosynthesis in Croceimicrobium hydrocarbonivorans

Class: Amino-acid biosynthesis. Proteins placed by automatic annotation (unreviewed entries).

Sub-pathway: L-leucine from 3-methyl-2-oxobutanoate
Step 4 of 4: branched-chain-amino-acid transaminase (EC 2.6.1.42). Genes: H4K34_13490 (A0A7H0VCD7)
  L-isoleucine + 2-oxoglutarate = (S)-3-methyl-2-oxopentanoate + L-glutamate [RHEA:24801]
  L-leucine + 2-oxoglutarate = 4-methyl-2-oxopentanoate + L-glutamate [RHEA:18321]
  L-valine + 2-oxoglutarate = 3-methyl-2-oxobutanoate + L-glutamate [RHEA:24813]
